A KEGG organism pathway
Organism: Caproiciproducens sp. NJN-50 (Prokaryotes > Bacteria > Clostridia > Caproiciproducens)
The steps and any description are KEGG's general ones. This genome's genes are matched to them by orthology.
Only part of this genome's gene assignments is listed here.

Genes:
ligA (EQM14_07665): NAD-dependent DNA ligase LigA [K01972; EC 6.5.1.2]
polA (EQM14_15470): DNA polymerase I [K02335; EC 2.7.7.7]
EQM14_01895: helicase [K03657; EC 5.6.2.4]
EQM14_07115: ATP-dependent DNA helicase PcrA [K03657; EC 5.6.2.4]
uvrA (EQM14_08070): excinuclease ABC subunit A [K03701]
uvrB (EQM14_08075): excinuclease ABC subunit B [K03702]
uvrC (EQM14_10460): excinuclease ABC subunit C [K03703]
mfd (EQM14_15185): transcription-repair coupling factor [K03723; EC 5.6.2.4]

This pathway is Nucleotide excision repair - Caproiciproducens sp. NJN-50.
KEGG pathway capr03420
Class: Genetic Information Processing > Replication and repair

Nucleotide excision repair (NER) is a mechanism to recognize and repair bulky DNA damage caused by compounds, environmental carcinogens, and exposure to UV-light. In humans hereditary defects in the NER pathway are linked to at least three diseases: xeroderma pigmentosum (XP), Cockayne syndrome (CS), and trichothiodystrophy (TTD). The repair of damaged DNA involves at least 30 polypeptides within two different sub-pathways of NER known as transcription-coupled repair (TCR-NER) and global genome repair (GGR-NER). TCR refers to the expedited repair of lesions located in the actively transcribed strand of genes by RNA polymerase II (RNAP II). In GGR-NER the first step of damage recognition involves XPC-hHR23B complex together with XPE complex (in prokaryotes, uvrAB complex). The following steps of GGR-NER and TCR-NER are similar.
